Hexose metabolism in Parasedimentitalea huanghaiensis

Class: Carbohydrate metabolism. Proteins placed by automatic annotation (unreviewed entries).

Member: aldose 1-epimerase (EC 5.1.3.3). Genes: GO984_16040 (A0A6L6WL41)
  alpha-D-glucose = beta-D-glucose [RHEA:10264]
